Pathway: Glycerophospholipid metabolism - Pseudomonas amygdali
KEGG pathway pamg00564
Organism: Pseudomonas amygdali (Prokaryotes > Bacteria > other Gammaproteobacteria > Pseudomonas)
Genes are placed on KEGG's reference pathway by orthology. The organism may not use every step.
Class: Metabolism > Lipid metabolism

## Phosphatidylethanolamine (PE) biosynthesis, PA => PS => PE (module M00093, complete in this genome)
(1) Phosphatidate => CDP-diacylglycerol. CTP + Phosphatidate <=> Diphosphate + CDP-diacylglycerol (R01799, EC 2.7.7.41). Catalysed by phosphatidate cytidylyltransferase: BKM19_009705.
(2) CDP-diacylglycerol => Phosphatidylserine. CDP-diacylglycerol + L-Serine <=> CMP + Phosphatidylserine (R01800, EC 2.7.8.8). Catalysed by CDP-diacylglycerol---serine O-phosphatidyltransferase: BKM19_019015; CDP-diacylglycerol---serine O-phosphatidyltransferase: pssA (BKM19_006770).
(3) Phosphatidylserine => Phosphatidylethanolamine. Phosphatidylserine <=> Phosphatidylethanolamine + CO2 (R02055, EC 4.1.1.65). Catalysed by phosphatidylserine decarboxylase: psd (BKM19_004425).

## Further reactions
1,2-Diacyl-sn-glycerol => Phosphatidate. ATP + 1,2-Diacyl-sn-glycerol <=> ADP + Phosphatidate (R02240, EC 2.7.1.107). Catalysed by diacylglycerol kinase (ATP): BKM19_009930.
sn-Glycero-3-phosphocholine => sn-Glycerol 3-phosphate + Choline. sn-Glycero-3-phosphocholine + H2O <=> Choline + sn-Glycerol 3-phosphate (R01030, EC 3.1.4.46). Catalysed by glycerophosphoryl diester phosphodiesterase: BKM19_026260, BKM19_011885, BKM19_019005.
sn-Glycerol 3-phosphate <=> Glycerone phosphate. sn-Glycerol 3-phosphate + NAD+ <=> Glycerone phosphate + NADH + H+ (R00842, EC 1.1.1.94). Catalysed by glycerol-3-phosphate dehydrogenase (NAD(P)+): BKM19_012735.
1-Acyl-sn-glycerol 3-phosphate => Phosphatidate. Phosphatidate + CoA <=> 1-Acyl-sn-glycerol 3-phosphate + Acyl-CoA (R02241, EC 2.3.1.51). Catalysed by 1-acyl-sn-glycerol-3-phosphate acyltransferase: BKM19_000575.
sn-Glycerol 3-phosphate <=> Glycerone phosphate. sn-Glycerol 3-phosphate + NADP+ <=> Glycerone phosphate + NADPH + H+ (R00844, EC 1.1.1.94). Catalysed by glycerol-3-phosphate dehydrogenase (NAD(P)+): BKM19_012735.
sn-Glycerol 3-phosphate <=> Glycerone phosphate. sn-Glycerol 3-phosphate + FAD <=> Glycerone phosphate + FADH2 (R00848, EC 1.1.5.3). Catalysed by glycerol-3-phosphate dehydrogenase: BKM19_023145.
sn-Glycerol 3-phosphate => 1-Acyl-sn-glycerol 3-phosphate. sn-Glycerol 3-phosphate + Acyl-CoA <=> 1-Acyl-sn-glycerol 3-phosphate + CoA (R00851, EC 2.3.1.15). Catalysed by glycerol-3-phosphate O-acyltransferase: BKM19_009610.
sn-Glycerol 3-phosphate => 1-Acyl-sn-glycerol 3-phosphate. Acyl phosphate + sn-Glycerol 3-phosphate <=> 1-Acyl-sn-glycerol 3-phosphate + Orthophosphate (R12241, EC 2.3.1.275). Catalysed by acyl phosphate:glycerol-3-phosphate acyltransferase: BKM19_026975.
Ethanolamine <=> Acetaldehyde. Ethanolamine <=> Acetaldehyde + Ammonia (R00749, EC 4.3.1.7). Catalysed by ethanolamine ammonia-lyase large subunit: BKM19_004795; ethanolamine ammonia-lyase small subunit: BKM19_004790.
sn-Glycero-3-phosphoethanolamine => Ethanolamine + sn-Glycerol 3-phosphate. sn-Glycero-3-phosphoethanolamine + H2O <=> Ethanolamine + sn-Glycerol 3-phosphate (R01470, EC 3.1.4.46). Catalysed by glycerophosphoryl diester phosphodiesterase: BKM19_026260, BKM19_011885, BKM19_019005.
CDP-diacylglycerol => Phosphatidylglycerophosphate. CDP-diacylglycerol + sn-Glycerol 3-phosphate <=> CMP + Phosphatidylglycerophosphate (R01801, EC 2.7.8.5). Catalysed by CDP-diacylglycerol---glycerol-3-phosphate 3-phosphatidyltransferase: pgsA (BKM19_017290).
Phosphatidylglycerol => Cardiolipin. 2 Phosphatidylglycerol <=> Cardiolipin + Glycerol (R07390, EC 2.7.8.-). Catalysed by cardiolipin synthase A/B: cls (BKM19_029370), BKM19_023890.
Phosphatidylglycerol => Cardiolipin. Phosphatidylglycerol + Phosphatidylethanolamine <=> Cardiolipin + Ethanolamine (R11062, EC 2.7.8.-). Catalysed by cardiolipin synthase C: BKM19_002655.
CDP-diacylglycerol => Phosphatidylcholine. CDP-diacylglycerol + Choline <=> CMP + Phosphatidylcholine (R05794, EC 2.7.8.24). Catalysed by phosphatidylcholine synthase: BKM19_006885.

## Modules complete in this genome
Phosphatidylethanolamine (PE) biosynthesis, PA => PS => PE (M00093)
